Lipoprotein biosynthesis (signal peptide cleavage) in Oxynema acuminatum PCC 6304

Class: Protein modification. Proteins placed by automatic annotation (unreviewed entries).

Other members. Genes: lspA (Oscil6304_1134, K9TEB3)
